Organism: Buttiauxella izardii. Proteins placed by automatic annotation (unreviewed entries).

Sub-pathway: sn-glycerol 3-phosphate from glycerol
Step 1 of 1: glycerol kinase (EC 2.7.1.30). Genes: glpK (D6029_21640, A0A3A5JRU2)
  glycerol + ATP = sn-glycerol 3-phosphate + ADP + H(+) [RHEA:21644]

Sub-pathway: glycerone phosphate from sn-glycerol 3-phosphate (anaerobic route)
Step 1 of 1: glycerol-3-phosphate dehydrogenase (EC 1.1.5.3). Genes: D6029_17380 (A0A3A5JLJ5), glpB (D6029_17375, A0A3A5JZ04)
  a quinone + sn-glycerol 3-phosphate = dihydroxyacetone phosphate + a quinol [RHEA:18977]

Pathway: glycerol degradation via glycerol kinase pathway (polyol metabolism) in Buttiauxella izardii.
